A/V-type ATP synthase in Methanimicrococcus sp. Es2

Genome GCF_032594435.1 (Euryarchaeota); 8 of 8 orthologous groups present.

- NtpA, Archaeal/vacuolar-type H+-ATPase catalytic subunit A/Vma1 (COG1155; EC 7.1.2.2): MmiEs2_RS06315 (WP_316559029.1, 581 aa)
  ATP + H2O + 4 H(+)(in) = ADP + phosphate + 5 H(+)(out)
- NtpB, Archaeal/vacuolar-type H+-ATPase subunit B/Vma2 (COG1156; EC 7.1.2.2): MmiEs2_RS06310 (WP_316559028.1, 459 aa)
  ATP + H2O + 4 H(+)(in) = ADP + phosphate + 5 H(+)(out)
- NtpI, Archaeal/vacuolar-type H+-ATPase subunit I/STV1 (COG1269; EC 7.1.2.2): MmiEs2_RS06340 (WP_316559034.1, 657 aa)
  ATP + H2O + 4 H(+)(in) = ADP + phosphate + 5 H(+)(out)
- NtpE, Archaeal/vacuolar-type H+-ATPase subunit E/Vma4 (COG1390; EC 7.1.2.2): MmiEs2_RS06330 (WP_316559032.1, 183 aa)
  ATP + H2O + 4 H(+)(in) = ADP + phosphate + 5 H(+)(out)
- NtpD, Archaeal/vacuolar-type H+-ATPase subunit D/Vma8 (COG1394; EC 7.1.2.2): MmiEs2_RS06305 (WP_316559027.1, 211 aa)
  ATP + H2O + 4 H(+)(in) = ADP + phosphate + 5 H(+)(out)
- NtpF, Archaeal/vacuolar-type H+-ATPase subunit F/Vma7 (COG1436; EC 7.1.2.2): MmiEs2_RS06320 (WP_316559030.1, 100 aa)
  ATP + H2O + 4 H(+)(in) = ADP + phosphate + 5 H(+)(out)
- NtpC, Archaeal/vacuolar-type H+-ATPase subunit C/Vma6 (COG1527; EC 7.1.2.2): MmiEs2_RS06325 (WP_316559031.1, 386 aa)
  ATP + H2O + 4 H(+)(in) = ADP + phosphate + 5 H(+)(out)
- NtpH, Archaeal/vacuolar-type H+-ATPase subunit H (COG2811; EC 7.1.2.2): MmiEs2_RS06345 (WP_316559035.1, 108 aa)
  ATP + H2O + 4 H(+)(in) = ADP + phosphate + 5 H(+)(out)
